Alanine and aspartate metabolism in Pediococcus pentosaceus IE 3
Subsystem of AGORA2 Pediococcus pentosaceus IE 3, a genome-scale metabolic model of Pediococcus pentosaceus IE 3, version 2.01. It holds 9 reactions and 8 genes.
Reactions are grouped by the subsystem they have in other AGORA2 strains.

1. L-alanine dehydrogenase, EC 1.4.1.1
   L-alanine + Water + Nicotinamide adenine dinucleotide → proton + Nicotinamide adenine dinucleotide - reduced + Ammonium + Pyruvate  (cytoplasm)
   Genes: 1133596.3.1513.peg

2. Alanine Racemase, EC 5.1.1.1
   L-alanine ⇌ D-alanine  (cytoplasm)
   Genes: 1133596.3.324.peg

3. D-alanine--D-alanine ligase (EC 6.3.2.4)
   2 D-alanine + ATP → ADP + D-Alanyl-D-alanine + proton + hydrogenphosphate  (cytoplasm)

4. Argininosuccinate Lyase, EC 4.3.2.1
   N(omega)-(L-Arginino)succinate ⇌ L-arginine + Fumarate  (cytoplasm)
   Genes: 1133596.3.1542_25.peg

5. N-Acetyl-L-Aspartate Amidohydrolase, EC 3.5.1.15
   N-acetyl-L-aspartate(2-) + Water → Acetate + L-aspartate  (cytoplasm)
   Genes: PCPN_RS07790

6. Asparagine Synthase (Glutamine-Hydrolysing), EC 6.3.5.4
   L-aspartate + ATP + L-glutamine + Water → AMP + L-asparagine + L-glutamate + proton + Diphosphate  (cytoplasm)
   Genes: 1133596.3.1030_13.peg

7. L-Asparagine Amidohydrolase / Cyanoamino Acid Metabolism / Nitrogen Metabolism Ec:3.5.1.1 Ec:3.5.1.38
   L-asparagine + Water → L-aspartate + Ammonium  (cytoplasm)
   Genes: 1133596.3.67_15.peg

8. asparagine synthetase, EC 6.3.1.1
   L-aspartate + ATP + Ammonium → AMP + L-asparagine + proton + Diphosphate  (cytoplasm)
   Genes: 1133596.3.570.peg

9. Aspartate Transaminase, EC 2.6.1.1
   2-Oxoglutarate + L-aspartate ⇌ L-glutamate + Oxaloacetate  (cytoplasm)
   Genes: 1133596.3.8.peg

Genes: 1133596.3.1513.peg, 1133596.3.324.peg, 1133596.3.1542_25.peg, 1133596.3.1030_13.peg, 1133596.3.570.peg, 1133596.3.8.peg, PCPN_RS07790, 1133596.3.67_15.peg